One subsystem of 2290935.3 (emmamglass/ProbioticsAndWomensHealth), a genome-scale metabolic model of Parabacteroides acidifaciens: 13 reactions and 16 genes.
The model file names no subsystems; reactions are grouped by the subsystem or pathway that their identifiers have in BiGG, VMH, KEGG or MetaCyc, so a group may be only a fragment of its pathway.
Gene identifiers with a prefix, such as pdi:BDI_0285, appear to be sequence matches in KEGG and can belong to other species.

- D-Arabinose5-phosphate + H2O + Phosphoenolpyruvate => Phosphate + 3-Deoxy-D-manno-octulosonate8-phosphate in the cytosol. 2-Dehydro-3-deoxy-D-octonate-8-phosphate (EC 2.5.1.55, 4.1.2.16), encoded by pdi:BDI_0285.
- 3-Deoxy-D-manno-octulosonate8-phosphate + H2O => KDO + Phosphate in the cytosol. 3-Deoxy-Manno-Octulosonate-8-Phosphatase (EC 3.1.3.45), encoded by pdi:BDI_0168.
- CTP + KDO => CMP-KDO + PPi + H+ in the cytosol. CTP:3-deoxy-D-manno-octulosonate cytidylyltransferase (EC 2.7.7.38), encoded by parc:CI960_12390 or lyj:FKV23_08795.
- CMP-KDO + KDO-lipid IV(A) <=> CMP + kdo2-lipid iva + H+ in the cytosol. Cmp-3-Deoxy-D-Manno-Oct-2-Ulosonate:(Kdo)-Lipid Iva 3-Deoxy-D-Manno-Oct-2-Ulosonate Transferase (EC 2.4.99.13), encoded by hor:Hore_18890 or parc:CI960_17625.
- kdo2-lipid iva + Dodecanoyl-ACP <=> Lauroyl-KDO2-lipid IV(A) + ACP in the cytosol. LAUROYLACYLTRAN-RXN (EC 2.3.1.-, 2.3.1.241), encoded by pdi:BDI_0047.
- ACP + kdo2-lipid a <=> Lauroyl-KDO2-lipid IV(A) + Myristoyl-ACP in the cytosol. Endotoxin Synthesis (myristoyl transferase) (EC 2.3.1.-), encoded by btrh:F543_17070.
- UDP-N-acetylglucosamine + H+ + HMA <=> UDP-3-O-(beta-hydroxymyristoyl)-N-acetylglucosamine + ACP in the cytosol. (R)-3-Hydroxytetradecanoly-[Acyl-Carrier-Protein]:Udp-N-Acetyl-Glucosamine 3-O-(3-Hydroxytetradecanoyl)Transferase (EC 2.3.1.129), encoded by pdi:BDI_0384 or pdi:BDI_2106.
- H2O + UDP-3-O-(beta-hydroxymyristoyl)-N-acetylglucosamine <=> Acetate + UDP-3-O-(beta-hydroxymyristoyl)-D-glucosamine in the cytosol. LpxC deacetylase (EC 3.5.1.108), encoded by parc:CI960_16960.
- UDP-2,3-bis(3-hydroxytetradecanoyl)glucosamine + ACP <=> UDP-3-O-(beta-hydroxymyristoyl)-D-glucosamine + HMA in the cytosol. (3R)-3-Hydroxymyristoyl-[Acyl-Carrier Protein]:Udp-3-O-[(3R)-3-Hydroxymyristoyl]-Alpha-D-Glucosamine N-Acetyltransferase (EC 2.3.1.191), encoded by parc:CI960_16955.
- CMP-KDO + Lipid IV(A) <=> KDO-lipid IV(A) + CMP + H+ in the cytosol. Cmp-3-Deoxy-D-Manno-Oct-2-Ulosonate:Lipid Iva 3-Deoxy-D-Manno-Oct-2-Ulosonate Transferase (EC 2.4.99.12), encoded by hor:Hore_18890 or parc:CI960_17625.
- UDP-2,3-bis(3-hydroxytetradecanoyl)glucosamine + H2O => Lipid X + 2 H+ + UMP in the cytosol. Udp-2,3-Diacylglucosamine Pyrophosphatase (EC 3.6.1.54), encoded by pdi:BDI_2591 or caci:CLOAM1417.
- UDP-2,3-bis(3-hydroxytetradecanoyl)glucosamine + Lipid X <=> Lipid A disaccharide + UDP in the cytosol. Udp-2,3-Bis(3-Hydroxytetradecanoyl)Glucosamine:2,3-Bis-(3-Hydroxytetradecanoyl)-Alpha-D-Glucosaminyl-1-Phosphate 2,3-Bis(3-Hydroxytetradecanoyl)-Glucosaminyltransferase (EC 2.4.1.182), encoded by pdi:BDI_2636.
- ATP + Lipid A disaccharide <=> ADP + H+ + Lipid IV(A) in the cytosol. Lipid-A 4'-Kinase (EC 2.7.1.130), encoded by parc:CI960_02970.

Genes: pdi:BDI_0168, pdi:BDI_0285, btrh:F543_17070, hor:Hore_18890, parc:CI960_17625, pdi:BDI_2591, caci:CLOAM1417, parc:CI960_12390, lyj:FKV23_08795, pdi:BDI_0384, pdi:BDI_2106, pdi:BDI_2636, parc:CI960_16955, pdi:BDI_0047, parc:CI960_16960, parc:CI960_02970

Subsystem: Lipopolysaccharide biosynthesis